One subsystem of 1841481 (GEMsforTrophicLevels), a genome-scale metabolic model of Seriola lalandi dorsalis: 21 reactions and 41 genes.

- ATP + galactose → ADP + alpha-D-galactose-1-phosphate + H+ in the cytosol. HMR_4130 (EC 2.7.1.6), encoded by galk2 or galk1.
- glucose-1-phosphate + UDP-galactose ⇌ alpha-D-galactose-1-phosphate + UDP-glucose in the cytosol. HMR_4131 (EC 2.7.7.12), encoded by galt.
- alpha-D-galactose-1-phosphate + H+ + UTP → PPi + UDP-galactose in the cytosol. HMR_8767 (EC 2.7.7.12), encoded by galt.
- UDP-galactose ⇌ UDP-glucose in the cytosol. HMR_4128 (EC 5.1.3.2), encoded by gale. PMID 191453, 845161.
- galactose-1-phosphate + UDP-glucose → glucose-1-phosphate + UDP-galactose in the cytosol. HMR_4132 (EC 2.7.7.12), encoded by galt. PMID 10993714.
- glucose-1-phosphate + H+ + UTP → PPi + UDP-glucose in the cytosol. HMR_3944 (EC 2.7.7.9), encoded by ugp2b or LOC111658340. PMID 223665, 4433565, 4436332, 6318818, 6320876, 8612650.
- H2O + sucrose → fructose + glucose in the extracellular. HMR_4303 (EC 3.2.1.10, 3.2.1.20, 3.2.1.48), encoded by ganc or LOC111661844 or ENSSLDG00000012377 or ENSSLDG00000023298 or ENSSLDG00000023314. PMID 12055199.
- 3-keto-beta-D-galactose + glucose ⇌ 3-ketolactose + H2O in the extracellular. HMR_4832 (EC 3.2.1.23), encoded by (LOC111667436 or LOC111667458) and glb1l and glb1. PMID 3109378.
- lactose + NAD+ ⇌ 3-ketolactose + H+ + NADH in the extracellular. Lactose: (Acceptor) 3-Oxidoreductase (EC 1.1.99.13), no gene assigned.
- ATP + galactose → ADP + galactose-1-phosphate + H+ in the cytosol. HMR_4414 (EC 2.7.1.6), encoded by galk2 or galk1. PMID 8908517.
- H2O + lactose → galactose + glucose in the extracellular. HMR_4415 (EC 3.2.1.23, 3.2.1.108), encoded by (LOC111667436 or LOC111667458) and glb1l and glb1. PMID 6786877.
- galactosylglycerol + H2O → galactose + glycerol in the extracellular. HMR_4416 (EC 3.2.1.22, 3.2.1.23), encoded by gla or glb1. PMID 3569296.
- glucose + UDP-galactose → H+ + lactose + UDP in the Golgi apparatus. HMR_7674 (EC 2.4.1.22), encoded by b4galt2 or b4galt1l.
- ATP + D-tagatose → ADP + D-tagatose-6-phosphate + H+ in the cytosol. Ketohexokinase (EC 2.7.1.3), encoded by khk or LOC111651888.
- CDP + H+ + tagatose-1,6-bisphosphate ⇌ CTP + D-tagatose-6-phosphate in the cytosol. HMR_4774 (EC 2.7.1.11), encoded by pfkmb or pfkma or ENSSLDG00000005750 or LOC111651233 or pfkpa or LOC111669756 or ENSSLDG00000010837 or ENSSLDG00000010865 or ENSSLDG00000010892. PMID 131802, 1810251, 193556, 2987258, 6091737.
- D-tagatose-6-phosphate + ITP ⇌ H+ + IDP + tagatose-1,6-bisphosphate in the cytosol. HMR_4775 (EC 2.7.1.11), encoded by pfkmb or pfkma or ENSSLDG00000005750 or LOC111651233 or pfkpa or LOC111669756 or ENSSLDG00000010837 or ENSSLDG00000010865 or ENSSLDG00000010892. PMID 131802, 1810251.
- D-tagatose-6-phosphate ⇌ DHAP + glyceraldehyde in the cytosol. Fructose-Bisphosphate Aldolase (EC 4.1.2.13), encoded by aldob or ENSSLDG00000009147 or aldoab or LOC111653854 or aldocb.
- D-Tagatose 1-Phosphate ⇌ DHAP + glyceraldehyde in the cytosol. D-Tagatose 1-Phosphate D-Glyceraldehyde-3-Phosphate-Lyase (EC 4.1.2.13), encoded by aldob. PMID 2996495, 6284103, 6298387.
- H2O + lactose → galactose + glucose in the lysosome. HMR_8764 (EC 3.2.1.108), encoded by LOC111667436 or LOC111667458.
- galactose + H+ + NADPH ⇌ galactitol + NADP+ in the cytosol. HMR_8766 (EC 1.1.1.21), encoded by LOC111666424 or akr1a1a or LOC111647757 or LOC111671295 or akr1b1.1 or LOC111663697 or LOC111654469.
- ATP + D-tagatose → ADP + H+ + D-Tagatose 1-Phosphate in the cytosol. Ketohexokinase (D-Tagatose) (EC 2.7.1.3), encoded by khk or LOC111651888. PMID 2996495, 6284103, 6298387.

Subsystem: Galactose metabolism